Fatty acid activation in Marinovum algicola DG 898
Subsystem of EMBL GEMs Marinovum algicola DG 898, a genome-scale metabolic model of Marinovum algicola DG 898. It holds 3 reactions and 6 genes.
The model file names no subsystems; reactions are grouped by the subsystem or pathway that their identifiers have in BiGG, VMH, KEGG or MetaCyc, so a group may be only a fragment of its pathway.

- ATP + CoA + Hexadecanoate (n-C16:0) => AMP + Palmitoyl-CoA (n-C16:0CoA) + Diphosphate in the cytosol. Fatty acid  CoA ligase  hexadecanoate (EC 6.2.1.3), encoded by WP_043753659.1 or WP_043753685.1 or WP_048529125.1 or BMW90_RS21195 [WP_048532526_1] or WP_048533623.1 or WP_048533641.1.
- ATP + CoA + Hexadecenoate (n-C16:1) => AMP + Hexadecenoyl-CoA (n-C16:1CoA) + Diphosphate in the cytosol. Fatty acid  CoA ligase  hexadecenoate, encoded by WP_048529125.1 or BMW90_RS21195 [WP_048532526_1] or WP_048533641.1.
- ATP + CoA + Octadecenoate (n-C18:1) => AMP + Octadecenoyl-CoA (n-C18:1CoA) + Diphosphate in the cytosol. Fatty acid  CoA ligase  octadecenoate, encoded by WP_048529125.1 or BMW90_RS21195 [WP_048532526_1] or WP_048533641.1.

Genes: WP_043753659.1, WP_043753685.1, WP_048529125.1, BMW90_RS21195, WP_048533623.1, WP_048533641.1